# Glycosphingolipid biosynthesis - lacto and neolacto series - Latimeria chalumnae (coelacanth)
KEGG pathway lcm00601
Organism: Latimeria chalumnae (coelacanth) (Eukaryotes > Animals > Fishes > Coelacanthiformes)
Derived from the reference map by orthology, which does not show that the pathway is active here.
Class: Metabolism > Glycan biosynthesis and metabolism

## Glycosphingolipid biosynthesis, lacto-series, LacCer => Lc4Cer (module M00070, complete in this genome)
(1) Lactosylceramide => Lc3Cer. UDP-N-acetyl-D-glucosamine + Lactosylceramide <=> UDP + Lc3Cer (R05971, EC 2.4.1.206). Catalysed by beta-1,3-N-acetylglucosaminyltransferase 5: B3GNT5A (106702428).
(2) Lc3Cer => Lc4Cer. UDP-D-galactose + Lc3Cer <=> UDP + Lc4Cer (R06006, EC 2.4.1.86). Catalysed by beta-1,3-galactosyltransferase 5: 102349667, B3GALT5 (102353659); beta-1,3-galactosyltransferase 1: B3GALT1B (102353131); beta-1,3-galactosyltransferase 2: B3GALT2 (102347369).

## Further reactions
* Lc3Cer => Paragloboside. UDP-D-galactose + Lc3Cer <=> UDP + Paragloboside (R05977, EC 2.4.1.-). Catalysed by beta-1,4-galactosyltransferase 1: 102357329; beta-1,4-galactosyltransferase 2: B4GALT2 (102350195); beta-1,4-galactosyltransferase 3: SI:DKEY-199F5.8 (102367388).
* Lc4Cer => 3'-isoLM1. CMP-N-acetylneuraminate + Lc4Cer <=> CMP + 3'-isoLM1 (R06153, EC 2.4.3.6). Catalysed by N-acetyllactosaminide alpha-2,3-sialyltransferase (sialyltransferase 6): ST3GAL3B (102351151); beta-galactoside alpha-2,3-sialyltransferase (sialyltransferase 4C): ST3GAL4 (102362202).
* 3'-isoLM1 => Fuc-3'-isoLM1. GDP-L-fucose + 3'-isoLM1 <=> GDP + Fuc-3'-isoLM1 (R06165, EC 2.4.1.65). Catalysed by galactoside 3(4)-fucosyltransferase 3: 102363620.
* Lc4Cer => Fuc-Lc4Cer. GDP-L-fucose + Lc4Cer <=> GDP + Fuc-Lc4Cer (R06155, EC 2.4.1.65). Catalysed by galactoside 3(4)-fucosyltransferase 3: 102363620.
* Lc4Cer => IV2Fuc-Lc4Cer. GDP-L-fucose + Lc4Cer <=> GDP + IV2Fuc-Lc4Cer (R06156, EC 2.4.1.69). Catalysed by galactoside 2-L-fucosyltransferase 1/2: 102356194, FUT1 (102357968).
* IV2Fuc-Lc4Cer => IV2Fuc,III4Fuc-Lc4Cer. GDP-L-fucose + IV2Fuc-Lc4Cer <=> GDP + IV2Fuc,III4Fuc-Lc4Cer (R06163, EC 2.4.1.65). Catalysed by galactoside 3(4)-fucosyltransferase 3: 102363620.
* Type IA glycolipid => ALeb glycolipid. GDP-L-fucose + Type IA glycolipid <=> GDP + ALeb glycolipid (R06162, EC 2.4.1.65). Catalysed by galactoside 3(4)-fucosyltransferase 3: 102363620.
* Type IB glycolipid => BLeb glycolipid. GDP-L-fucose + Type IB glycolipid <=> GDP + BLeb glycolipid (R06164, EC 2.4.1.65). Catalysed by galactoside 3(4)-fucosyltransferase 3: 102363620.
* (Gal)3 (Glc)1 (GlcNAc)1 (Cer)1 => Type IB glycolipid. GDP-L-fucose + G00038 <=> GDP + Type IB glycolipid (R06170, EC 2.4.1.69). Catalysed by galactoside 2-L-fucosyltransferase 1/2: 102356194, FUT1.
* Paragloboside => nLc5Cer. UDP-N-acetyl-D-glucosamine + Paragloboside <=> UDP + nLc5Cer (R05975, EC 2.4.1.149). Catalysed by N-acetyllactosaminide beta-1,3-N-acetylglucosaminyltransferase: B3GNT2B (102359554), 106704705; beta-1,3-N-acetylglucosaminyltransferase 3: B3GNT3 (102345207); beta-1,3-N-acetylglucosaminyltransferase 4: 102350925, B3GNT4 (102362021).
* nLc5Cer => nLc6Cer. UDP-D-galactose + nLc5Cer <=> UDP + nLc6Cer (R06033, EC 2.4.1.-). Catalysed by beta-1,4-galactosyltransferase 1: 102357329; beta-1,4-galactosyltransferase 3: SI:DKEY-199F5.8.
* nLc6Cer => nLc7Cer. UDP-N-acetyl-D-glucosamine + nLc6Cer <=> UDP + nLc7Cer (R05974, EC 2.4.1.149). Catalysed by N-acetyllactosaminide beta-1,3-N-acetylglucosaminyltransferase: B3GNT2B, 106704705; beta-1,3-N-acetylglucosaminyltransferase 3: B3GNT3.
* nLc6Cer => VI2Fuc-nLc6. GDP-L-fucose + nLc6Cer <=> GDP + VI2Fuc-nLc6 (R06035, EC 2.4.1.69). Catalysed by galactoside 2-L-fucosyltransferase 1/2: 102356194, FUT1.
* VI2Fuc-nLc6 => (Gal)3 (Glc)1 (GlcNAc)2 (LFuc)2 (Cer)1. GDP-L-fucose + VI2Fuc-nLc6 <=> GDP + G00081 (R06076, EC 2.4.1.152, 2.4.1.65). Catalysed by galactoside 3(4)-fucosyltransferase 3: 102363620; 4-galactosyl-N-acetylglucosaminide 3-alpha-L-fucosyltransferase: FUT9A (102347013); galactoside alpha-1,3-fucosyltransferase 4: FUT4 (102348593).
* (Gal)3 (Glc)1 (GlcNAc)2 (LFuc)2 (Cer)1 => Trifucosyl Lewis y. GDP-L-fucose + G00081 <=> GDP + Trifucosyl Lewis y (R06227, EC 2.4.1.152, 2.4.1.65, 2.4.1.-). Catalysed by galactoside 3(4)-fucosyltransferase 3: 102363620; 4-galactosyl-N-acetylglucosaminide 3-alpha-L-fucosyltransferase: FUT9A; galactoside alpha-1,3-fucosyltransferase 4: FUT4.
* nLc6Cer => VI3NeuAc-nLc6Cer. CMP-N-acetylneuraminate + nLc6Cer <=> CMP + VI3NeuAc-nLc6Cer (R06037, EC 2.4.3.6). Catalysed by N-acetyllactosaminide alpha-2,3-sialyltransferase (sialyltransferase 10): ST3GAL6 (102356485).
* nLc6Cer => V3Fuc-nLc6Cer. GDP-L-fucose + nLc6Cer <=> GDP + V3Fuc-nLc6Cer (R06038, EC 2.4.1.152, 2.4.1.65, 2.4.1.-). Catalysed by galactoside 3(4)-fucosyltransferase 3: 102363620; 4-galactosyl-N-acetylglucosaminide 3-alpha-L-fucosyltransferase: FUT9A; galactoside alpha-1,3-fucosyltransferase 4: FUT4.
* V3Fuc-nLc6Cer => V3Fuc,III3Fuc-nLc6Cer. GDP-L-fucose + V3Fuc-nLc6Cer <=> GDP + V3Fuc,III3Fuc-nLc6Cer (R06221, EC 2.4.1.152, 2.4.1.65, 2.4.1.-). Catalysed by galactoside 3(4)-fucosyltransferase 3: 102363620; 4-galactosyl-N-acetylglucosaminide 3-alpha-L-fucosyltransferase: FUT9A; galactoside alpha-1,3-fucosyltransferase 4: FUT4.
* nLc6Cer => (Gal)3 (Glc)1 (GlcNAc)3 (Cer)1. UDP-N-acetyl-D-glucosamine + nLc6Cer <=> UDP + G00077 (R06189, EC 2.4.1.150). Catalysed by N-acetyllactosaminide beta-1,6-N-acetylglucosaminyltransferase: GCNT2 (102366551).
* nLc6Cer => III3Fuc-nLc6Cer. GDP-L-fucose + nLc6Cer <=> GDP + III3Fuc-nLc6Cer (R06230, EC 2.4.1.152, 2.4.1.65, 2.4.1.-). Catalysed by galactoside 3(4)-fucosyltransferase 3: 102363620; 4-galactosyl-N-acetylglucosaminide 3-alpha-L-fucosyltransferase: FUT9A; galactoside alpha-1,3-fucosyltransferase 4: FUT4.
* IV3Gala-nLc4-Cer => Type II B antigen. GDP-L-fucose + IV3Gala-nLc4-Cer <=> GDP + Type II B antigen (R06027, EC 2.4.1.-). Catalysed by galactoside 2-L-fucosyltransferase 1/2: 102356194, FUT1.
* Type II B antigen => III3,IV2Fuca,IV3Gala-nLc4-Cer. Type II B antigen + GDP-L-fucose <=> III3,IV2Fuca,IV3Gala-nLc4-Cer + GDP (R13174, EC 2.4.1.65). Catalysed by galactoside 3(4)-fucosyltransferase 3: 102363620.
* Paragloboside => IV2Fuc-nLc4Cer. GDP-L-fucose + Paragloboside <=> GDP + IV2Fuc-nLc4Cer (R06024, EC 2.4.1.69). Catalysed by galactoside 2-L-fucosyltransferase 1/2: 102356194, FUT1.
* IV2Fuc-nLc4Cer => III3,IV2Fuc-nLc4Cer. GDP-L-fucose + IV2Fuc-nLc4Cer <=> GDP + III3,IV2Fuc-nLc4Cer (R06095, EC 2.4.1.152, 2.4.1.65, 2.4.1.-). Catalysed by galactoside 3(4)-fucosyltransferase 3: 102363620; 4-galactosyl-N-acetylglucosaminide 3-alpha-L-fucosyltransferase: FUT9A; galactoside alpha-1,3-fucosyltransferase 4: FUT4.
* Type II A antigen => III3,IV2Fuca,IV3GalNAca-nLc4-Cer. Type II A antigen + GDP-L-fucose <=> III3,IV2Fuca,IV3GalNAca-nLc4-Cer + GDP (R13173, EC 2.4.1.65). Catalysed by galactoside 3(4)-fucosyltransferase 3: 102363620.
* Paragloboside => III3Fuc-nLc4Cer. GDP-L-fucose + Paragloboside <=> GDP + III3Fuc-nLc4Cer (R06025, EC 2.4.1.152, 2.4.1.65, 2.4.1.-). Catalysed by galactoside 3(4)-fucosyltransferase 3: 102363620; 4-galactosyl-N-acetylglucosaminide 3-alpha-L-fucosyltransferase: FUT9A; galactoside alpha-1,3-fucosyltransferase 4: FUT4.
* Paragloboside => Sialyl-3-paragloboside. CMP-N-acetylneuraminate + Paragloboside <=> CMP + Sialyl-3-paragloboside (R06026, EC 2.4.3.6). Catalysed by N-acetyllactosaminide alpha-2,3-sialyltransferase (sialyltransferase 10): ST3GAL6.
* Sialyl-3-paragloboside => 3',8'-LD1. CMP-N-acetylneuraminate + Sialyl-3-paragloboside <=> CMP + 3',8'-LD1 (R06032, EC 2.4.3.8). Catalysed by alpha-N-acetylneuraminate alpha-2,8-sialyltransferase (sialyltransferase 8A): ST8SIA1 (102350065).
* Sialyl-3-paragloboside => IV3NeuAc,III3Fuc-nLc4Cer. GDP-L-fucose + Sialyl-3-paragloboside <=> GDP + IV3NeuAc,III3Fuc-nLc4Cer (R06075, EC 2.4.1.65, 2.4.1.-). Catalysed by galactoside 3(4)-fucosyltransferase 3: 102363620; galactoside alpha-1,3-fucosyltransferase 4: FUT4; galactoside alpha-1,3-fucosyltransferase 7: FUT7 (102358588).
* Paragloboside => IV4Gala-nLc4-Cer. UDP-D-galactose + Paragloboside <=> UDP + IV4Gala-nLc4-Cer (R11375, EC 2.4.1.228). Catalysed by lactosylceramide 4-alpha-galactosyltransferase: A4GALT (102364135).
* Gal-TypeIIA glycolipid => Type IIIH glycolipid. GDP-L-fucose + Gal-TypeIIA glycolipid <=> GDP + Type IIIH glycolipid (R06031, EC 2.4.1.69). Catalysed by galactoside 2-L-fucosyltransferase 1/2: 102356194, FUT1.
* nLc8Cer => (Gal)4 (Glc)1 (GlcNAc)3 (LFuc)1 (Cer)1. GDP-L-fucose + nLc8Cer <=> GDP + G00084 (R06039, EC 2.4.1.152, 2.4.1.65, 2.4.1.-). Catalysed by galactoside 3(4)-fucosyltransferase 3: 102363620; 4-galactosyl-N-acetylglucosaminide 3-alpha-L-fucosyltransferase: FUT9A; galactoside alpha-1,3-fucosyltransferase 4: FUT4.
* (Gal)4 (Glc)1 (GlcNAc)3 (LFuc)1 (Cer)1 => (Gal)4 (Glc)1 (GlcNAc)3 (LFuc)2 (Cer)1. GDP-L-fucose + G00084 <=> GDP + G00085 (R06222, EC 2.4.1.152, 2.4.1.65, 2.4.1.-). Catalysed by galactoside 3(4)-fucosyltransferase 3: 102363620; 4-galactosyl-N-acetylglucosaminide 3-alpha-L-fucosyltransferase: FUT9A; galactoside alpha-1,3-fucosyltransferase 4: FUT4.
* (Gal)4 (Glc)1 (GlcNAc)3 (LFuc)2 (Cer)1 => (Gal)4 (Glc)1 (GlcNAc)3 (LFuc)3 (Cer)1. GDP-L-fucose + G00085 <=> GDP + G00086 (R06224, EC 2.4.1.152, 2.4.1.65, 2.4.1.-). Catalysed by galactoside 3(4)-fucosyltransferase 3: 102363620; 4-galactosyl-N-acetylglucosaminide 3-alpha-L-fucosyltransferase: FUT9A; galactoside alpha-1,3-fucosyltransferase 4: FUT4.
* (Gal)4 (GalNAc)1 (Glc)1 (GlcNAc)2 (LFuc)1 (Cer)1 => (Gal)4 (GalNAc)1 (Glc)1 (GlcNAc)2 (LFuc)2 (Cer)1. GDP-L-fucose + G00073 <=> GDP + G00074 (R06041, EC 2.4.1.69). Catalysed by galactoside 2-L-fucosyltransferase 1/2: 102356194, FUT1.
* GDP-L-fucose + iso-nLc8Cer <=> GDP + Monofucosyllactoisooctaosylceramide (R06085, EC 2.4.1.69). Catalysed by galactoside 2-L-fucosyltransferase 1/2: 102356194, FUT1.
* GDP-L-fucose + Monofucosyllactoisooctaosylceramide <=> GDP + G00079 (R06086, EC 2.4.1.69). Catalysed by galactoside 2-L-fucosyltransferase 1/2: 102356194, FUT1.
* GDP-L-fucose + iso-nLc8Cer <=> GDP + Monofucosyllactoisooctaosylceramide (R06089, EC 2.4.1.69). Catalysed by galactoside 2-L-fucosyltransferase 1/2: 102356194, FUT1.
* GDP-L-fucose + Monofucosyllactoisooctaosylceramide <=> GDP + G00079 (R06090, EC 2.4.1.69). Catalysed by galactoside 2-L-fucosyltransferase 1/2: 102356194, FUT1.

## Modules complete in this genome
* Glycosphingolipid biosynthesis, lacto-series, LacCer => Lc4Cer (M00070)
* Glycosphingolipid biosynthesis, neolacto-series, LacCer => nLc4Cer (M00071)
